A0A8I6AW64
Organism: Rattus norvegicus (translated from human by orthology)
Identifier: A0A8I6AW64

Regulation collected from pathway and interaction resources:
Lhx2 induces transcription of A0A8I6AW64 [Pavlidis2021; PMID 17350283]